EMBL GEMs Acinetobacter tandoii DSM 14970 CIP 107469: Aromatic Compounds Degradation, B Ketoadipate pathway
Organism: Acinetobacter tandoii DSM 14970 CIP 107469
22 reactions and 24 genes.
The model file names no subsystems; reactions are grouped by the subsystem or pathway that their identifiers have in BiGG, VMH, KEGG or MetaCyc, so a group may be only a fragment of its pathway.

- ATP + CoA + Trans 4 Hydroxycinnamate -> AMP + Diphosphate + P coumaroyl CoA C30H38N7O18P3S1 in the cytosol. 4-Coumarate:Coa Ligase (AMP-Forming) (EC 6.2.1.12), encoded by WP_016167996.1.
- H2O + P coumaroyl CoA C30H38N7O18P3S1 -> Acetyl-CoA + 4-Hydroxybenzaldehyde in the cytosol. Enoyl CoA hydratasealdolase, encoded by WP_016167994.1.
- 4-Hydroxybenzoate + H+ + NADPH + O2 -> H2O + NADP+ + 3,4-Dihydroxybenzoate in the cytosol. 4 hydroxybenzoate NADPHoxygen oxidoreductase  3 hydroxylating (EC 1.14.13.33), encoded by WP_016167104.1.
- O2 + 3,4-Dihydroxybenzoate -> 2 H+ + Cis,cis-Butadiene-1,2,4-tricarboxylate in the cytosol. Protocatechuate 3 4 dioxygenase (EC 1.13.11.3), encoded by pcaH and WP_016167604.1.
- H+ + Cis,cis-Butadiene-1,2,4-tricarboxylate -> 4-Carboxymuconolactone in the cytosol. MUCCY kt (EC 5.5.1.2), encoded by WP_016167599.1.
- H+ + 4-Carboxymuconolactone -> CO2 + 5-Oxo-4,5-dihydrofuran-2-acetate in the cytosol. 4CMLCL kt (EC 4.1.1.44), encoded by WP_016167602.1.
- Mucolactone <-> 5-Oxo-4,5-dihydrofuran-2-acetate in the cytosol. Mucolactone isomerase (EC 5.3.3.4), encoded by WP_016167754.1.
- H2O + 5-Oxo-4,5-dihydrofuran-2-acetate -> H+ + 3-Oxoadipate in the cytosol. 3-oxoadipate enol-lactone hydrolase (EC 3.1.1.24), encoded by WP_016166466.1 or WP_016167600.1.
- Succinyl-CoA + 3-Oxoadipate -> 3-Oxoadipyl-CoA + Succinate in the cytosol. 3-oxoadipate CoA-transferase (EC 2.8.3.6), encoded by (WP_016166462.1 and WP_016167746.1) or (WP_016167746.1 and WP_016167747.1).
- H+ + NADH + O2 + Benzoate -> NAD+ + Cis-1,2-Dihydroxycyclohexa-3,5-diene-1-carboxylate in the cytosol. Benzoate 1,2-dioxygenase (EC 1.14.12.10), encoded by (benC and WP_016167751.1) or (benC and WP_016167751.1 and WP_016167752.1).
- NAD+ + Cis-1,2-Dihydroxycyclohexa-3,5-diene-1-carboxylate -> CO2 + NADH + Catechol in the cytosol. 1,2-dihydrodihydroxybenzoate dehydrogenase (EC 1.3.1.25), encoded by benD.
- O2 + Catechol -> 2 H+ + Cis,cis-Muconate in the cytosol. Catechol 1,2-dioxygenase; (EC 1.13.11.1), encoded by catA.
- H+ + Cis,cis-Muconate <-> Mucolactone in the cytosol. Muconate cycloisomerase (EC 5.5.1.1), encoded by F4W09_RS12620 or F4W09_RS09090.
- ATP + CoA + 3,4-Dihydroxy-trans-cinnamate -> AMP + Diphosphate + Caffeoyl-CoA in the cytosol. Feruloyl coenzyme A synthetase  AMP forming (EC 6.2.1.12), encoded by WP_016167996.1.
- H2O + Caffeoyl-CoA -> Acetyl-CoA + 3,4-dihydroxybenzaldehyde in the cytosol. Enoyl CoA hydratasealdolase, encoded by WP_016167994.1.
- H2O + NAD+ + 3,4-dihydroxybenzaldehyde -> 2 H+ + NADH + 3,4-Dihydroxybenzoate in the cytosol. VNDH 3, encoded by WP_016167995.1.
- NAD+ + Coniferol -> H+ + NADH + Coniferyl aldehyde in the cytosol. Coniferyl alcohol dehydrogenase, no gene assigned.
- H2O + NAD+ + Coniferyl aldehyde -> 2 H+ + NADH + Ferulate in the cytosol. Coniferyl aldehyde dehydrogenase (EC 1.2.1.68), encoded by F4W09_RS08110.
- ATP + CoA + Ferulate -> AMP + Diphosphate + Feruloyl-CoA in the cytosol. Feruloyl coenzyme A synthetase  AMP forming (EC 6.2.1.34), encoded by WP_016167996.1.
- H2O + Feruloyl-CoA -> Acetyl-CoA + Vanillin in the cytosol. Enoyl coa hydratasealdolase (EC 4.1.2.41), encoded by WP_016167994.1.
- H2O + NAD+ + Vanillin -> 2 H+ + NADH + Vanillate in the cytosol. VanillinNAD oxidoreductase (EC 1.2.1.67), encoded by WP_016167995.1.
- H+ + NADH + O2 + Vanillate -> Formaldehyde + H2O + NAD+ + 3,4-Dihydroxybenzoate in the cytosol. Vanillateoxygen oxidoreductase  demethylating (EC 1.14.13.82), encoded by WP_016167989.1 and WP_016167990.1.